MapMan bin: Cytoskeleton organisation > plastid movement > accessory motility factor (KAC)
Species: Lonicera japonica
Database: MapMan bin assignment (PLAZA 5.0)
Identifier: 20.5.2
Parent bin: Cytoskeleton organisation > plastid movement

Genes assigned to this bin (1):
- Lj2C535G3
